Target: AKT3
Organism: Homo sapiens
Evidence: text mining, prediction, high-throughput screens or automatic expansion of pathway diagrams; not curated as such by hand
Identifier: Q9Y243
Protein name: RAC-gamma serine/threonine-protein kinase

Text-mined or predicted regulation:
- CSNK1D (Casein kinase I isoform delta) acts on AKT3 [NetworKIN; PMID 17570479]
- Transcription factors without a cited paper, each regulates transcription of AKT3: CEBPA, CTCF, EGR1, FOXA1, FOXP1, GATA2, GATA3, HNF4A, PRDM14, SOX2, SPI1, TFAP2C, VDR [PAZAR, DoRothEA confidence D]; MITF [ARACNe-GTEx, PAZAR, DoRothEA confidence D]
- Phosphorylation at Thr305 by CSNK1D [KEA; PMID 17570479]
- Phosphorylation at Thr309 by PDPK1 [REACH; PMID 34419139]
- Phosphorylation at Ser472 by PDK2 [REACH; PMID 12162751]
- Phosphorylation at Ser474 by PDPK1 [REACH; PMID 34419139]
- Phosphorylation at Ser476 by TGFBR2 [PhosphoNetworks]